Pathway: Phenylalanine metabolism - Sorex fumeus (smoky shrew)
KEGG pathway sfum00360
Organism: Sorex fumeus (smoky shrew) (Eukaryotes > Animals > Mammals > Eulipotyphla)
Genes are placed on KEGG's reference pathway by orthology. The organism may not use every step.
Class: Metabolism > Amino acid metabolism

Reactions:
- Phenylacetyl-CoA => Phenylacetylglycine. Phenylacetyl-CoA + Glycine <=> Phenylacetylglycine + CoA (R05841, EC 2.3.1.192). Catalysed by glycine N-phenylacetyltransferase: 130045927.
- Phenylpyruvate <=> L-Phenylalanine. L-Phenylalanine + 2-Oxoglutarate <=> Phenylpyruvate + L-Glutamate (R00694, EC 2.6.1.1, 2.6.1.5). Catalysed by tyrosine aminotransferase: TAT (130043839); aspartate aminotransferase, cytoplasmic: GOT1L1 (130026008), GOT1 (130029856); aspartate aminotransferase, mitochondrial: GOT2 (130043759).
- Phenylpyruvate => 2-Hydroxyphenylacetate. Phenylpyruvate + Oxygen <=> 2-Hydroxyphenylacetate + CO2 (R01372, EC 1.13.11.27). Catalysed by 4-hydroxyphenylpyruvate dioxygenase: HPD (130016503).
- Phenylacetaldehyde <=> Phenylacetic acid. Phenylacetaldehyde + NAD+ + H2O <=> Phenylacetic acid + NADH + H+ (R02536, EC 1.2.1.5). Catalysed by aldehyde dehydrogenase (NAD(P)+): 130039709, ALDH3B1 (130039830), ALDH3A1 (130044225).
- Phenylacetaldehyde <=> Phenylacetic acid. Phenylacetaldehyde + NADP+ + H2O <=> Phenylacetic acid + NADPH + H+ (R02537, EC 1.2.1.5). Catalysed by aldehyde dehydrogenase (NAD(P)+): 130039709, ALDH3B1, ALDH3A1.
- Phenylpyruvate <=> 2-Hydroxy-3-phenylpropenoate (R01378, EC 5.3.2.1). Catalysed by phenylpyruvate tautomerase: MIF (130029740), 130035152.
- L-Phenylalanine => Phenylpyruvate. L-Phenylalanine + H2O + Oxygen <=> Phenylpyruvate + Ammonia + Hydrogen peroxide (R00689, EC 1.4.3.2). Catalysed by L-amino-acid oxidase: IL4I1 (130043310).
- L-Phenylalanine => Phenethylamine. L-Phenylalanine <=> Phenethylamine + CO2 (R00699, EC 4.1.1.28). Catalysed by aromatic-L-amino-acid/L-tryptophan decarboxylase: DDC (130045226).
- Phenethylamine <=> Phenylacetaldehyde. Phenethylamine + Oxygen + H2O <=> Phenylacetaldehyde + Ammonia + Hydrogen peroxide (R02613, EC 1.4.3.21, 1.4.3.4). Catalysed by monoamine oxidase: MAOB (130039305), 130039340; primary-amine oxidase: AOC2 (130035446), AOC3 (130035726).
- L-Phenylalanine => L-Tyrosine. Tetrahydrobiopterin + L-Phenylalanine + Oxygen <=> Dihydrobiopterin + L-Tyrosine + H2O (R01795, EC 1.14.16.1). Catalysed by phenylalanine-4-hydroxylase: PAH (130026320).
